Organism: Kalanchoe laxiflora
Source: PlantRegMap (part 2 of 3)
Method: promoter scan with the factor's binding motif, no further support

Genes with the motif in their promoter, continued:
Kaladp0008s0345, Kaladp0011s0121, Kaladp1201s0006, Kaladp0032s0240, Kaladp0046s0285, Kaladp0079s0017, Kaladp0058s0271, Kaladp0020s0016, Kaladp0048s0265, Kaladp0068s0233, Kaladp0418s0008, Kaladp0891s0007, Kaladp0060s0327, Kaladp0071s0133, Kaladp0001s0264, Kaladp0008s0004, Kaladp0008s0605, Kaladp0055s0239, Kaladp0011s0511, Kaladp0089s0084, Kaladp0048s0760, Kaladp0002s0071, Kaladp0064s0099, Kaladp0040s0681, Kaladp0019s0053,
Kaladp0088s0023, Kaladp0090s0004, Kaladp0013s0039, Kaladp0036s0224, Kaladp0011s0113, Kaladp0060s0288, Kaladp0024s0792, Kaladp0340s0001, Kaladp0001s0039, Kaladp0047s0047, Kaladp0083s0088, Kaladp0001s0239, Kaladp0031s0129, Kaladp0034s0141, Kaladp0045s0225, Kaladp0024s0166, Kaladp0082s0120, Kaladp0033s0085, Kaladp0061s0088, Kaladp0076s0307, Kaladp0674s0069, Kaladp0006s0088, Kaladp0075s0033, Kaladp0008s0311, Kaladp0049s0011,
Kaladp0038s0017, Kaladp0016s0370, Kaladp0051s0043, Kaladp0057s0075, Kaladp0079s0089, Kaladp0046s0238, Kaladp0047s0233, Kaladp0050s0100, Kaladp0696s0002, Kaladp0091s0046, Kaladp0056s0083, Kaladp1109s0002, Kaladp0071s0176, Kaladp0011s0443, Kaladp0164s0001, Kaladp0589s0011, Kaladp0092s0163, Kaladp0041s0056, Kaladp0067s0290, Kaladp0048s0639, Kaladp0902s0010, Kaladp0100s0050, Kaladp0061s0047, Kaladp0078s0023, Kaladp0020s0005,
Kaladp0008s0161, Kaladp0042s0338, Kaladp0036s0253, Kaladp0045s0317, Kaladp0003s0130, Kaladp0032s0121, Kaladp0095s0667, Kaladp0050s0002, Kaladp0006s0042, Kaladp0003s0002, Kaladp0042s0363, Kaladp0029s0064, Kaladp0036s0320, Kaladp0070s0183, Kaladp0008s0005, Kaladp0053s0385, Kaladp0808s0008, Kaladp0003s0112, Kaladp0095s0160, Kaladp0099s0039, Kaladp0010s0226, Kaladp0081s0265, Kaladp0010s0116, Kaladp0050s0344, Kaladp0018s0265,
Kaladp0035s0011, Kaladp0031s0171, Kaladp0068s0258, Kaladp0012s0056, Kaladp0046s0211, Kaladp0053s0069, Kaladp0877s0005, Kaladp0062s0123, Kaladp0024s0869, Kaladp0021s0040, Kaladp1295s0008, Kaladp0262s0019, Kaladp1116s0004, Kaladp0515s0161, Kaladp0011s1318, Kaladp0055s0420, Kaladp0056s0108, Kaladp0060s0043, Kaladp0016s0144, Kaladp0262s0013, Kaladp0110s0011, Kaladp0019s0001, Kaladp0878s0035, Kaladp0066s0028, Kaladp0230s0002,
Kaladp0062s0019, Kaladp0095s0558, Kaladp0028s0058, Kaladp0013s0031, Kaladp0037s0031, Kaladp0024s0923, Kaladp0028s0086, Kaladp0032s0322, Kaladp0323s0003, Kaladp0008s0061, Kaladp0024s0596, Kaladp0278s0035, Kaladp0095s0265, Kaladp0008s0892, Kaladp0037s0240, Kaladp0040s0500, Kaladp0101s0020, Kaladp0058s0088, Kaladp0039s0751, Kaladp0007s0017, Kaladp0081s0038, Kaladp0079s0038, Kaladp0089s0057, Kaladp0093s0114, Kaladp0037s0140,
Kaladp0006s0046, Kaladp0016s0093, Kaladp0048s0795, Kaladp0033s0178, Kaladp0010s0220, Kaladp0047s0161, Kaladp0515s0179, Kaladp0095s0431, Kaladp0093s0111, Kaladp0048s0507, Kaladp0053s0089, Kaladp1129s0011, Kaladp0095s0706, Kaladp0032s0137, Kaladp0042s0333, Kaladp0674s0088, Kaladp0809s0019, Kaladp0101s0310, Kaladp0070s0097, Kaladp0024s0899, Kaladp0039s0364, Kaladp0003s0111, Kaladp0011s1164, Kaladp0740s0006, Kaladp0809s0057,
Kaladp0095s0359, Kaladp0383s0004, Kaladp0011s0470, Kaladp0011s1016, Kaladp0005s0029, Kaladp0080s0017, Kaladp0085s0116, Kaladp0032s0165, Kaladp0003s0053, Kaladp0048s0276, Kaladp0048s0001, Kaladp0076s0213, Kaladp0034s0117, Kaladp0037s0069, Kaladp0060s0284, Kaladp0083s0069, Kaladp0096s0134, Kaladp0092s0229, Kaladp0089s0090, Kaladp0055s0300, Kaladp0011s1209, Kaladp0011s0964, Kaladp0076s0060, Kaladp0081s0105, Kaladp0442s0036,
Kaladp0351s0029, Kaladp0074s0001, Kaladp0053s0651, Kaladp0042s0191, Kaladp0024s0318, Kaladp0018s0305, Kaladp0921s0009, Kaladp0063s0021, Kaladp0076s0407, Kaladp0045s0092, Kaladp0008s0330, Kaladp0011s0417, Kaladp0011s1191, Kaladp0084s0062, Kaladp0039s0361, Kaladp0026s0005, Kaladp1277s0002, Kaladp0011s1283, Kaladp0192s0026, Kaladp0083s0019, Kaladp0036s0190, Kaladp0024s0071, Kaladp0016s0083, Kaladp0101s0155, Kaladp0066s0060,
Kaladp1008s0002, Kaladp0024s0978, Kaladp0030s0072, Kaladp0073s0142, Kaladp0172s0005, Kaladp0027s0021, Kaladp0891s0006, Kaladp0538s0015, Kaladp0081s0260, Kaladp0332s0005, Kaladp0058s0621, Kaladp0048s0461, Kaladp0074s0039, Kaladp0040s0551, Kaladp0060s0229, Kaladp0076s0275, Kaladp0036s0093, Kaladp0016s0191, Kaladp0102s0034, Kaladp0297s0002, Kaladp0031s0150, Kaladp0008s0184, Kaladp0011s0075, Kaladp0059s0199, Kaladp0053s0429,
Kaladp0081s0045, Kaladp0068s0349, Kaladp0574s0008, Kaladp0008s0465, Kaladp0016s0080, Kaladp0040s0020, Kaladp0014s0041, Kaladp0080s0125, Kaladp0046s0109, Kaladp0048s0357, Kaladp0024s0931, Kaladp0042s0270, Kaladp0102s0080, Kaladp0025s0020, Kaladp1241s0005, Kaladp0045s0012, Kaladp0059s0066, Kaladp0071s0458, Kaladp0098s0188, Kaladp0008s0363, Kaladp0035s0065, Kaladp0040s0176, Kaladp0087s0083, Kaladp0027s0048, Kaladp0045s0131,
Kaladp0059s0246, Kaladp0048s0004, Kaladp0037s0227, Kaladp0071s0348, Kaladp0016s0348, Kaladp0348s0006, Kaladp0046s0253, Kaladp0674s0106, Kaladp0403s0001, Kaladp0911s0002, Kaladp0037s0371, Kaladp0021s0097, Kaladp1246s0011, Kaladp0044s0019, Kaladp0370s0001, Kaladp0088s0065, Kaladp0093s0078, Kaladp0531s0001, Kaladp0040s0576, Kaladp0042s0220, Kaladp0101s0153, Kaladp0011s0481, Kaladp0011s0871, Kaladp0081s0364, Kaladp0088s0119,
Kaladp0099s0132, Kaladp0095s0385, Kaladp0029s0088, Kaladp0674s0126, Kaladp0036s0017, Kaladp0034s0113, Kaladp0079s0113, Kaladp0073s0124, Kaladp0001s0071, Kaladp0020s0079, Kaladp0072s0027, Kaladp0042s0305, Kaladp0102s0049, Kaladp0050s0021, Kaladp0008s0567, Kaladp0011s0398, Kaladp0053s0467, Kaladp0033s0316, Kaladp0808s0036, Kaladp0045s0297, Kaladp0025s0025, Kaladp0036s0180, Kaladp0060s0097, Kaladp0011s0125, Kaladp0476s0021,
Kaladp0037s0310, Kaladp0010s0022, Kaladp0011s0648, Kaladp0011s0630, Kaladp0808s0058, Kaladp0030s0095, Kaladp0008s0274, Kaladp0515s0067, Kaladp0069s0022, Kaladp0037s0360, Kaladp0041s0025, Kaladp0281s0002, Kaladp0032s0350, Kaladp0070s0019, Kaladp0868s0012, Kaladp0100s0096, Kaladp0024s0079, Kaladp0048s0048, Kaladp0020s0080, Kaladp0048s0058, Kaladp0011s0693, Kaladp0051s0110, Kaladp0037s0494, Kaladp0902s0014, Kaladp0002s0022,
Kaladp0070s0150, Kaladp0022s0086, Kaladp0094s0002, Kaladp0024s1001, Kaladp0074s0013, Kaladp0082s0099, Kaladp0093s0096, Kaladp0395s0042, Kaladp1314s0017, Kaladp0048s0148, Kaladp0054s0044, Kaladp0099s0111, Kaladp0059s0029, Kaladp0053s0610, Kaladp0067s0171, Kaladp0550s0053, Kaladp0069s0033, Kaladp0093s0175, Kaladp0037s0147, Kaladp0055s0296, Kaladp0042s0225, Kaladp0024s0515, Kaladp0088s0108, Kaladp0011s0859, Kaladp0008s0471,
Kaladp0076s0094, Kaladp0048s0589, Kaladp0033s0319, Kaladp0040s0708, Kaladp0018s0259, Kaladp0015s0060, Kaladp0008s0087, Kaladp0087s0078, Kaladp0011s1046, Kaladp0747s0026, Kaladp0040s0002, Kaladp0354s0001, Kaladp0037s0349, Kaladp0060s0389, Kaladp0039s0029, Kaladp0040s0549, Kaladp0065s0036, Kaladp0071s0274, Kaladp0020s0106, Kaladp0100s0080, Kaladp0028s0080, Kaladp0032s0372, Kaladp0019s0013, Kaladp0004s0021, Kaladp0011s0666,
Kaladp0070s0187, Kaladp0061s0163, Kaladp0418s0026, Kaladp0967s0028, Kaladp0024s0614, Kaladp0912s0008, Kaladp0056s0152, Kaladp0092s0113, Kaladp0070s0030, Kaladp0015s0088, Kaladp0048s0384, Kaladp0045s0179, Kaladp0025s0015, Kaladp0048s0041, Kaladp0050s0037, Kaladp0011s0402, Kaladp0095s0354, Kaladp0016s0118, Kaladp0053s0074, Kaladp0040s0542, Kaladp0155s0001, Kaladp0048s0975, Kaladp0072s0011, Kaladp1310s0004, Kaladp0060s0159,
Kaladp0020s0024, Kaladp0038s0006, Kaladp0024s0309, Kaladp1319s0021, Kaladp0037s0381, Kaladp0021s0036, Kaladp0058s0298, Kaladp0008s0810, Kaladp0042s0056, Kaladp0079s0121, Kaladp0048s0608, Kaladp0039s0294, Kaladp0045s0011, Kaladp0071s0352, Kaladp0022s0170, Kaladp0053s0033, Kaladp0071s0149, Kaladp0098s0236, Kaladp0031s0135, Kaladp0047s0198, Kaladp0026s0151, Kaladp0040s0217, Kaladp0033s0244, Kaladp0058s0519, Kaladp0099s0145,
Kaladp0756s0004, Kaladp0011s1221, Kaladp0006s0087, Kaladp0048s0965, Kaladp0047s0012, Kaladp0040s0577, Kaladp0048s0467, Kaladp0008s0346, Kaladp0008s0157, Kaladp0011s0171, Kaladp0012s0115, Kaladp0043s0074, Kaladp0063s0063, Kaladp0011s0858, Kaladp0808s0065, Kaladp0024s0149, Kaladp0011s0160, Kaladp0036s0210, Kaladp0018s0031, Kaladp0038s0065, Kaladp0058s0395, Kaladp0046s0260, Kaladp0031s0113, Kaladp0081s0048, Kaladp0008s0580,
Kaladp0020s0139, Kaladp0067s0286, Kaladp0087s0159, Kaladp0094s0117, Kaladp0008s0565, Kaladp0131s0001, Kaladp0048s0179, Kaladp0039s0103, Kaladp0006s0103, Kaladp0011s0057, Kaladp0095s0202, Kaladp0082s0063, Kaladp0053s0049, Kaladp0024s0161, Kaladp0098s0010, Kaladp0026s0045, Kaladp0085s0034, Kaladp0058s0063, Kaladp0043s0022, Kaladp0047s0171, Kaladp0076s0076, Kaladp0025s0026, Kaladp0057s0098, Kaladp0098s0046, Kaladp0008s0019,
Kaladp0070s0053, Kaladp0037s0318, Kaladp0046s0084, Kaladp0040s0516, Kaladp0674s0193, Kaladp0008s0377, Kaladp0048s0723, Kaladp0072s0005, Kaladp0318s0007, Kaladp0036s0025, Kaladp0084s0046, Kaladp0050s0011, Kaladp0068s0291, Kaladp0024s0082, Kaladp0078s0009, Kaladp0008s0031, Kaladp0015s0041, Kaladp1260s0001, Kaladp0008s0230, Kaladp0102s0039, Kaladp1314s0021, Kaladp0043s0040, Kaladp0809s0142, Kaladp0068s0041, Kaladp0024s0944,
Kaladp0085s0087, Kaladp0095s0584, Kaladp0030s0120, Kaladp0071s0365, Kaladp0055s0111, Kaladp0095s0305, Kaladp0048s0072, Kaladp0011s0112, Kaladp0024s0865, Kaladp0008s0291, Kaladp0094s0092, Kaladp0098s0195, Kaladp0023s0031, Kaladp0891s0013, Kaladp0515s0069, Kaladp0048s0683, Kaladp0039s0477, Kaladp0018s0133, Kaladp0666s0027, Kaladp0095s0398, Kaladp0038s0135, Kaladp0032s0141, Kaladp0082s0087, Kaladp0010s0138, Kaladp0032s0325,
Kaladp0058s0130, Kaladp0022s0128, Kaladp0093s0060, Kaladp0024s0612, Kaladp0096s0064, Kaladp0080s0127, Kaladp0084s0079, Kaladp0101s0147, Kaladp0079s0126, Kaladp0024s0758, Kaladp0056s0024, Kaladp0172s0024, Kaladp0099s0002, Kaladp0039s0195, Kaladp0030s0044, Kaladp0067s0270, Kaladp0761s0003, Kaladp0011s0677, Kaladp0019s0105, Kaladp0959s0007, Kaladp0095s0526, Kaladp0051s0096, Kaladp0001s0155, Kaladp0550s0051, Kaladp0081s0056,
Kaladp0048s0661, Kaladp0060s0123, Kaladp0033s0115, Kaladp0103s0005, Kaladp0068s0295, Kaladp1295s0021, Kaladp0022s0179, Kaladp0040s0106, Kaladp1324s0016, Kaladp0278s0016, Kaladp0589s0008, Kaladp0048s0623, Kaladp0068s0024, Kaladp0048s0371, Kaladp0068s0201, Kaladp0092s0135, Kaladp0058s0129, Kaladp0099s0125, Kaladp0033s0211, Kaladp0069s0039, Kaladp0060s0212, Kaladp0018s0196, Kaladp0079s0003, Kaladp0011s0072, Kaladp0037s0436,
Kaladp0071s0445, Kaladp0075s0003, Kaladp0055s0490, Kaladp0081s0065, Kaladp0082s0149, Kaladp0058s0062, Kaladp0024s0631, Kaladp0034s0126, Kaladp0016s0007, Kaladp0058s0348, Kaladp0006s0104, Kaladp0054s0047, Kaladp0012s0025, Kaladp0001s0320, Kaladp0082s0127, Kaladp0250s0005, Kaladp0032s0270, Kaladp0101s0037, Kaladp0095s0650, Kaladp0024s0283, Kaladp0071s0462, Kaladp0048s0279, Kaladp0053s0316, Kaladp0025s0007, Kaladp0045s0182,
Kaladp0048s0049, Kaladp0055s0105, Kaladp0005s0018, Kaladp0046s0145, Kaladp1178s0002, Kaladp0096s0023, Kaladp0058s0183, Kaladp0101s0320, Kaladp0057s0132, Kaladp0098s0208, Kaladp0095s0511, Kaladp0042s0116, Kaladp0060s0252, Kaladp0059s0292, Kaladp0011s0689, Kaladp0662s0001, Kaladp0094s0076, Kaladp0043s0287, Kaladp0086s0051, Kaladp0011s0179, Kaladp0016s0353, Kaladp0053s0608, Kaladp0108s0012, Kaladp0065s0007, Kaladp0002s0046,
Kaladp0068s0380, Kaladp0172s0010, Kaladp0032s0096, Kaladp0043s0137, Kaladp0047s0239, Kaladp0029s0068, Kaladp0082s0047, Kaladp0053s0592, Kaladp0054s0069, Kaladp0053s0453, Kaladp0095s0834, Kaladp0809s0074, Kaladp0008s0513, Kaladp0055s0080, Kaladp0087s0066, Kaladp0081s0031, Kaladp0011s0378, Kaladp0037s0282, Kaladp0008s0809, Kaladp0020s0069, Kaladp0067s0011, Kaladp0091s0079, Kaladp0042s0093, Kaladp0069s0077, Kaladp0040s0450,
Kaladp0011s0825, Kaladp0035s0054, Kaladp0070s0127, Kaladp0050s0293, Kaladp0083s0007, Kaladp0607s0006, Kaladp0016s0160, Kaladp0067s0271, Kaladp0040s0052, Kaladp0046s0324, Kaladp0068s0190, Kaladp0095s0020, Kaladp0011s0833, Kaladp0064s0165, Kaladp0023s0083, Kaladp0011s1242, Kaladp0092s0031, Kaladp0099s0085, Kaladp0055s0096, Kaladp0418s0035, Kaladp0008s0395, Kaladp0053s0434, Kaladp0061s0019, Kaladp0016s0034, Kaladp0024s0113,
Kaladp0059s0192, Kaladp0032s0271, Kaladp0016s0190, Kaladp0015s0045, Kaladp0074s0024, Kaladp0092s0122, Kaladp0048s0647, Kaladp0515s0204, Kaladp0085s0022, Kaladp0079s0192, Kaladp0047s0272, Kaladp0096s0146, Kaladp0064s0022, Kaladp0101s0178, Kaladp0089s0089, Kaladp0016s0309, Kaladp0094s0020, Kaladp0061s0029, Kaladp0098s0079, Kaladp0022s0229, Kaladp0024s0802, Kaladp0069s0012, Kaladp0039s0768, Kaladp0094s0151, Kaladp0475s0002,
Kaladp0418s0009, Kaladp0060s0180, Kaladp0016s0006, Kaladp0047s0180, Kaladp0049s0065, Kaladp0053s0422, Kaladp0016s0387, Kaladp0094s0050, Kaladp0008s0135, Kaladp0048s0390, Kaladp0079s0010, Kaladp0840s0031, Kaladp0059s0317, Kaladp0011s1113, Kaladp0872s0004, Kaladp0040s0313, Kaladp0006s0024, Kaladp0055s0487, Kaladp0020s0037, Kaladp0262s0025, Kaladp0042s0317, Kaladp0054s0037, Kaladp0031s0136, Kaladp0011s0799, Kaladp0036s0123,
Kaladp0038s0023, Kaladp0070s0012, Kaladp0016s0103, Kaladp0607s0045, Kaladp0515s0125, Kaladp0081s0107, Kaladp0674s0025, Kaladp0210s0002, Kaladp0674s0076, Kaladp0922s0001, Kaladp0019s0129, Kaladp0064s0126, Kaladp0740s0002, Kaladp0011s0694, Kaladp0031s0015, Kaladp0032s0438, Kaladp0034s0177, Kaladp0046s0242, Kaladp0055s0423, Kaladp0008s0457, Kaladp0007s0095, Kaladp0101s0038, Kaladp0048s0503, Kaladp0046s0149, Kaladp0058s0234,
Kaladp0034s0131, Kaladp0014s0027, Kaladp0023s0074, Kaladp0067s0035, Kaladp0096s0164, Kaladp0045s0511, Kaladp1304s0011, Kaladp0060s0340, Kaladp0095s0010, Kaladp1003s0001, Kaladp0001s0260, Kaladp0089s0054, Kaladp0427s0018, Kaladp0090s0054, Kaladp0043s0161, Kaladp0093s0046, Kaladp0024s0933, Kaladp0735s0004, Kaladp0008s0591, Kaladp0095s0110, Kaladp0087s0115, Kaladp0066s0090, Kaladp0081s0014, Kaladp0095s0298, Kaladp0053s0382,
Kaladp0060s0300, Kaladp0037s0332, Kaladp0016s0196, Kaladp0083s0058, Kaladp0091s0177, Kaladp0024s0374, Kaladp0043s0165, Kaladp0037s0212, Kaladp0045s0528, Kaladp0393s0004, Kaladp0061s0167, Kaladp0024s0037, Kaladp0010s0197, Kaladp0102s0033, Kaladp0007s0080, Kaladp0011s1022, Kaladp0074s0075, Kaladp0001s0207, Kaladp0068s0167, Kaladp0046s0314, Kaladp0040s0064, Kaladp0020s0009, Kaladp1246s0009, Kaladp0082s0162, Kaladp0808s0046,
Kaladp0057s0129, Kaladp0054s0036, Kaladp0011s0606, Kaladp0088s0113, Kaladp0071s0395, Kaladp0053s0431, Kaladp1319s0009, Kaladp0022s0204, Kaladp0058s0286, Kaladp0068s0189, Kaladp0016s0192, Kaladp0011s0067, Kaladp0011s0002, Kaladp0060s0384, Kaladp0081s0231, Kaladp0033s0294, Kaladp0515s0009, Kaladp0050s0177, Kaladp0078s0011, Kaladp0048s0057, Kaladp0010s0182, Kaladp0059s0032, Kaladp0031s0093, Kaladp0016s0117, Kaladp0019s0073,
Kaladp0062s0136, Kaladp0022s0032, Kaladp0068s0079, Kaladp0095s0669, Kaladp0024s0577, Kaladp0033s0143, Kaladp0046s0229, Kaladp0093s0162, Kaladp0071s0289, Kaladp0009s0054, Kaladp0040s0699, Kaladp0024s0423, Kaladp0076s0104, Kaladp0032s0023, Kaladp0809s0058, Kaladp0100s0013, Kaladp0067s0050, Kaladp1009s0001, Kaladp0024s0650, Kaladp0089s0077, Kaladp0095s0120, Kaladp0037s0340, Kaladp0053s0426, Kaladp0003s0163, Kaladp0092s0037,
Kaladp0048s0267, Kaladp0026s0112, Kaladp0058s0503, Kaladp1110s0001, Kaladp0071s0075, Kaladp0110s0006, Kaladp0076s0379, Kaladp0024s0495, Kaladp0023s0039, Kaladp0048s0843, Kaladp0011s0469, Kaladp0054s0027, Kaladp0015s0027, Kaladp0095s0477, Kaladp0039s0359, Kaladp0008s0922, Kaladp0018s0153, Kaladp0016s0199, Kaladp0008s0480, Kaladp0042s0071, Kaladp0040s0193, Kaladp0050s0064, Kaladp0050s0264, Kaladp0809s0043, Kaladp0100s0032,
Kaladp0045s0037, Kaladp0010s0102, Kaladp0034s0079, Kaladp0011s0351, Kaladp0018s0128, Kaladp0040s0697, Kaladp1304s0009, Kaladp0095s0126, Kaladp0008s0298, Kaladp0018s0232, Kaladp0382s0002, Kaladp0902s0012, Kaladp1221s0032, Kaladp0053s0242, Kaladp0062s0058, Kaladp0024s0449, Kaladp0048s0403, Kaladp0067s0218, Kaladp0024s0924, Kaladp0005s0071, Kaladp0101s0088, Kaladp0043s0200, Kaladp0024s0194, Kaladp0001s0082, Kaladp0761s0001,
Kaladp0045s0199, Kaladp0152s0012, Kaladp0093s0139, Kaladp0071s0465, Kaladp0048s0646, Kaladp0003s0055, Kaladp0045s0091, Kaladp0010s0209, Kaladp0059s0166, Kaladp0084s0010, Kaladp0071s0002, Kaladp0018s0087, Kaladp0018s0262, Kaladp0083s0009, Kaladp0033s0144, Kaladp0092s0105, Kaladp0808s0062, Kaladp0099s0040, Kaladp0095s0660, Kaladp0054s0082, Kaladp0064s0059, Kaladp0002s0036, Kaladp0040s0037, Kaladp0024s0440, Kaladp0029s0066,
Kaladp0058s0406, Kaladp1016s0013, Kaladp0024s0780, Kaladp0863s0011, Kaladp0011s0802, Kaladp0059s0175, Kaladp0040s0418, Kaladp0011s0967, Kaladp0032s0045, Kaladp0027s0067, Kaladp1222s0077, Kaladp0044s0099, Kaladp0016s0224, Kaladp0048s0254, Kaladp0001s0153, Kaladp0036s0265, Kaladp0056s0095, Kaladp0010s0152, Kaladp0476s0005, Kaladp0058s0320, Kaladp0059s0012, Kaladp0054s0077, Kaladp0054s0021, Kaladp0018s0292, Kaladp0034s0081,
Kaladp0042s0115, Kaladp0001s0302, Kaladp0042s0084, Kaladp0010s0184, Kaladp0024s0286, Kaladp0086s0041, Kaladp0011s1291, Kaladp0011s0169, Kaladp0011s1140, Kaladp0008s0399, Kaladp0067s0238, Kaladp0095s0192, Kaladp0057s0015, Kaladp0068s0328, Kaladp0072s0054, Kaladp0057s0094, Kaladp0089s0114, Kaladp0025s0040, Kaladp0037s0382, Kaladp0030s0106, Kaladp0520s0019, Kaladp0032s0007, Kaladp0036s0179, Kaladp0024s0605, Kaladp0081s0396,
Kaladp0057s0050, Kaladp0070s0092, Kaladp0048s0017, Kaladp0093s0025, Kaladp0069s0101, Kaladp0015s0143, Kaladp0090s0087, Kaladp0068s0168, Kaladp0011s0473, Kaladp0087s0161, Kaladp0042s0280, Kaladp0098s0034, Kaladp0083s0065, Kaladp0079s0093, Kaladp0047s0116, Kaladp0071s0390, Kaladp0011s0946, Kaladp0080s0018, Kaladp0082s0025, Kaladp0020s0105, Kaladp0674s0127, Kaladp0098s0054, Kaladp0086s0037, Kaladp0040s0291, Kaladp0026s0103,
Kaladp1222s0070, Kaladp0011s1055, Kaladp0040s0437, Kaladp0058s0342, Kaladp0010s0146, Kaladp0006s0074, Kaladp0006s0064, Kaladp0930s0001, Kaladp0011s0056, Kaladp0001s0295, Kaladp0058s0531, Kaladp0014s0035, Kaladp0063s0005, Kaladp0043s0126, Kaladp0024s0043, Kaladp0081s0040, Kaladp0045s0504, Kaladp0050s0273, Kaladp0472s0020, Kaladp0095s0836, Kaladp0055s0244, Kaladp0048s0884, Kaladp0095s0436, Kaladp0045s0260, Kaladp0053s0072,
Kaladp0043s0125, Kaladp0063s0002, Kaladp0070s0126, Kaladp0030s0021, Kaladp0442s0034, Kaladp0053s0432, Kaladp0055s0149, Kaladp0101s0255, Kaladp0192s0044, Kaladp0055s0365, Kaladp0622s0008, Kaladp0067s0118, Kaladp0008s0305, Kaladp0040s0306, Kaladp0011s0144, Kaladp0067s0133, Kaladp0022s0078, Kaladp0055s0227, Kaladp0912s0006, Kaladp0068s0029, Kaladp0081s0070, Kaladp0101s0144, Kaladp0062s0081, Kaladp0843s0002, Kaladp0395s0034,
Kaladp0020s0032, Kaladp0012s0002, Kaladp0099s0082, Kaladp0087s0144, Kaladp0172s0037, Kaladp0208s0020, Kaladp0022s0045, Kaladp0024s0833, Kaladp0082s0101, Kaladp0048s0253, Kaladp0095s0676, Kaladp0024s0306, Kaladp0011s0996, Kaladp0098s0009, Kaladp0058s0162, Kaladp0042s0113, Kaladp0002s0017, Kaladp0867s0027, Kaladp0102s0053, Kaladp0093s0185, Kaladp0048s0703, Kaladp0427s0030, Kaladp0099s0122, Kaladp0172s0012, Kaladp0045s0449,
Kaladp0926s0013, Kaladp0047s0201, Kaladp0045s0442, Kaladp0024s0400, Kaladp0039s0537, Kaladp0095s0680, Kaladp0053s0366, Kaladp0020s0185, Kaladp0019s0104, Kaladp0083s0032, Kaladp0048s0196, Kaladp0089s0019, Kaladp0052s0016, Kaladp0254s0011, Kaladp0032s0311, Kaladp0042s0091, Kaladp0809s0022, Kaladp0019s0117, Kaladp0011s0931, Kaladp0809s0015, Kaladp0550s0073, Kaladp0011s0582, Kaladp0074s0017, Kaladp0809s0007, Kaladp0047s0120,
Kaladp0092s0212, Kaladp0050s0279, Kaladp0515s0049, Kaladp0022s0150, Kaladp0001s0278, Kaladp0079s0024, Kaladp0008s0629, Kaladp0045s0452, Kaladp0018s0141, Kaladp0084s0023, Kaladp0095s0675, Kaladp0047s0134, Kaladp0004s0029, Kaladp0094s0061, Kaladp0039s0718, Kaladp0046s0289, Kaladp0040s0485, Kaladp0037s0153, Kaladp0039s0419, Kaladp0674s0084, Kaladp0015s0001, Kaladp0016s0062, Kaladp0011s0036, Kaladp0042s0210, Kaladp0055s0366,
Kaladp0037s0011, Kaladp0053s0488, Kaladp0087s0139, Kaladp0057s0016, Kaladp0095s0086, Kaladp0048s0470, Kaladp0036s0010, Kaladp0092s0072, Kaladp0070s0153, Kaladp0024s0093, Kaladp0098s0093, Kaladp0045s0285, Kaladp0024s0884, Kaladp0039s0285, Kaladp0058s0443, Kaladp0399s0002, Kaladp0067s0173, Kaladp0543s0003, Kaladp0474s0002, Kaladp0101s0204, Kaladp0012s0081, Kaladp0024s0349, Kaladp0039s0118, Kaladp0048s0475, Kaladp0032s0083,
Kaladp0020s0191, Kaladp0040s0108, Kaladp0082s0171, Kaladp0011s0478, Kaladp0071s0383, Kaladp0021s0033, Kaladp0442s0033, Kaladp0039s0321, Kaladp0039s0237, Kaladp0024s0448, Kaladp0076s0316, Kaladp0035s0080, Kaladp1129s0027, Kaladp0016s0086, Kaladp0087s0191, Kaladp0059s0064, Kaladp0011s0587, Kaladp0733s0002, Kaladp0568s0001, Kaladp0048s0091, Kaladp0012s0035, Kaladp0016s0038, Kaladp0039s0533, Kaladp0053s0115, Kaladp0009s0072,
Kaladp0008s0587, Kaladp0022s0103, Kaladp0024s0136, Kaladp0024s0117, Kaladp0021s0076, Kaladp0016s0189, Kaladp0016s0401, Kaladp0095s0684, Kaladp0043s0096, Kaladp0024s0653, Kaladp0011s0824, Kaladp0515s0027, Kaladp0037s0422, Kaladp0023s0069, Kaladp1319s0044, Kaladp0024s0125, Kaladp0032s0267, Kaladp0060s0244, Kaladp0098s0028, Kaladp0048s0858, Kaladp0090s0014, Kaladp0040s0251, Kaladp0067s0083, Kaladp0249s0002, Kaladp0095s0759,
Kaladp0828s0001, Kaladp0010s0177, Kaladp0053s0533, Kaladp0024s0965, Kaladp0024s0870, Kaladp0972s0014, Kaladp0031s0169, Kaladp0008s0221, Kaladp0022s0072, Kaladp0028s0021, Kaladp0088s0046, Kaladp0039s0455, Kaladp0081s0194, Kaladp0016s0255, Kaladp0024s0652, Kaladp0068s0223, Kaladp0053s0516, Kaladp0076s0107, Kaladp0053s0566, Kaladp0058s0006, Kaladp0022s0236, Kaladp0255s0006, Kaladp0071s0370, Kaladp0155s0002, Kaladp0019s0048

Regulon: Kaladp0059s0271 targets
